# alpha-Linolenic acid metabolism - Marisediminicola antarctica
KEGG pathway mant00592
Organism: Marisediminicola antarctica (Prokaryotes > Bacteria > Actinomycetota > Marisediminicola)
Genes are placed on KEGG's reference pathway by orthology. The organism may not use every step.
Class: Metabolism > Lipid metabolism

Reactions:
- 3-Oxo-OPC8-CoA => OPC6-CoA. OPC6-CoA + Acetyl-CoA <=> CoA + 3-Oxo-OPC8-CoA (R07891, EC 2.3.1.16). Catalysed by acetyl-CoA acyltransferase: BHD05_05915, BHD05_10110.
- 3-Oxo-OPC6-CoA => OPC4-CoA. OPC4-CoA + Acetyl-CoA <=> CoA + 3-Oxo-OPC6-CoA (R07895, EC 2.3.1.16). Catalysed by acetyl-CoA acyltransferase: BHD05_05915, BHD05_10110.
- 3-Oxo-OPC4-CoA => (+)-7-Isojasmonic acid CoA. (+)-7-Isojasmonic acid CoA + Acetyl-CoA <=> CoA + 3-Oxo-OPC4-CoA (R07899, EC 2.3.1.16). Catalysed by acetyl-CoA acyltransferase: BHD05_05915, BHD05_10110.
